Lipoprotein biosynthesis (N-acyl transfer) in Roseovarius albus

Class: Protein modification. Proteins placed by automatic annotation (unreviewed entries).

Member: apolipoprotein N-acyltransferase (EC 2.3.1.269). Genes: lnt (ROA7450_02558, A0A1X6ZGR0)
  N-terminal S-1,2-diacyl-sn-glyceryl-L-cysteinyl-[lipoprotein] + a glycerophospholipid = N-acyl-S-1,2-diacyl-sn-glyceryl-L-cysteinyl-[lipoprotein] + a 2-acyl-sn-glycero-3-phospholipid + H(+) [RHEA:48228]
